IMP biosynthesis via de novo pathway in Paraburkholderia sartisoli

Class: Purine metabolism. Proteins placed by automatic annotation (unreviewed entries).

Sub-pathway: IMP from 5-formamido-1-(5-phospho-D-ribosyl)imidazole-4-carboxamide
Step 1 of 1: IMP cyclohydrolase (EC 3.5.4.10); phosphoribosylaminoimidazolecarboxamide formyltransferase (EC 2.1.2.3). Genes: purH (SAMN05192564_102779, A0A1H4DCK0)
  IMP + H2O = 5-formamido-1-(5-phospho-D-ribosyl)imidazole-4-carboxamide [RHEA:18445]
  (6R)-10-formyltetrahydrofolate + 5-amino-1-(5-phospho-beta-D-ribosyl)imidazole-4-carboxamide = 5-formamido-1-(5-phospho-D-ribosyl)imidazole-4-carboxamide + (6S)-5,6,7,8-tetrahydrofolate [RHEA:22192]

Sub-pathway: N(1)-(5-phospho-D-ribosyl)glycinamide from 5-phospho-alpha-D-ribose 1-diphosphate
Step 1 of 2: amidophosphoribosyltransferase (EC 2.4.2.14). Genes: purF (SAMN05192564_108199, A0A1H4HF88)
  5-phospho-beta-D-ribosylamine + L-glutamate + diphosphate = 5-phospho-alpha-D-ribose 1-diphosphate + L-glutamine + H2O [RHEA:14905]
Step 2 of 2: phosphoribosylamine--glycine ligase (EC 6.3.4.13). Genes: purD (SAMN05192564_10285, A0A1H4C2N3)
  5-phospho-beta-D-ribosylamine + glycine + ATP = N(1)-(5-phospho-beta-D-ribosyl)glycinamide + ADP + phosphate + H(+) [RHEA:17453]

Sub-pathway: N(2)-formyl-N(1)-(5-phospho-D-ribosyl)glycinamide from N(1)-(5-phospho-D-ribosyl)glycinamide (10-formyl THF route)
Step 1 of 1: phosphoribosylglycinamide formyltransferase 1 (EC 2.1.2.2). Genes: purN (SAMN05192564_101476, A0A1H3YX56)
  N(1)-(5-phospho-beta-D-ribosyl)glycinamide + (6R)-10-formyltetrahydrofolate = N(2)-formyl-N(1)-(5-phospho-beta-D-ribosyl)glycinamide + (6S)-5,6,7,8-tetrahydrofolate + H(+) [RHEA:15053]

Sub-pathway: N(2)-formyl-N(1)-(5-phospho-D-ribosyl)glycinamide from N(1)-(5-phospho-D-ribosyl)glycinamide (formate route)
Step 1 of 1: phosphoribosylglycinamide formyltransferase 2 (EC 6.3.1.21). Genes: purT (SAMN05192564_102112, A0A1H4C4P7)
  N(1)-(5-phospho-beta-D-ribosyl)glycinamide + formate + ATP = N(2)-formyl-N(1)-(5-phospho-beta-D-ribosyl)glycinamide + ADP + phosphate + H(+) [RHEA:24829]

Sub-pathway: 5-amino-1-(5-phospho-D-ribosyl)imidazole from N(2)-formyl-N(1)-(5-phospho-D-ribosyl)glycinamide
Step 1 of 2: phosphoribosylformylglycinamidine synthase (EC 6.3.5.3). Genes: purL (SAMN05192564_10386, A0A1H4E3A7)
  N(2)-formyl-N(1)-(5-phospho-beta-D-ribosyl)glycinamide + L-glutamine + ATP + H2O = 2-formamido-N(1)-(5-O-phospho-beta-D-ribosyl)acetamidine + L-glutamate + ADP + phosphate + H(+) [RHEA:17129]
Step 2 of 2: phosphoribosylformylglycinamidine cyclo-ligase (EC 6.3.3.1). Genes: purM (SAMN05192564_102698, A0A1H4D6W1)
  2-formamido-N(1)-(5-O-phospho-beta-D-ribosyl)acetamidine + ATP = 5-amino-1-(5-phospho-beta-D-ribosyl)imidazole + ADP + phosphate + H(+) [RHEA:23032]

Sub-pathway: 5-amino-1-(5-phospho-D-ribosyl)imidazole-4-carboxylate from 5-amino-1-(5-phospho-D-ribosyl)imidazole (N5-CAIR route)
Step 1 of 2: 5-(carboxyamino)imidazole ribonucleotide synthase (EC 6.3.4.18). Genes: purK (SAMN05192564_101378, A0A1H3YPC8)
  5-amino-1-(5-phospho-beta-D-ribosyl)imidazole + hydrogencarbonate + ATP = 5-carboxyamino-1-(5-phospho-D-ribosyl)imidazole + ADP + phosphate + 2 H(+) [RHEA:19317]
Step 2 of 2: 5-(carboxyamino)imidazole ribonucleotide mutase (EC 5.4.99.18). Genes: purE (SAMN05192564_101377, A0A1H3YMR4)
  5-carboxyamino-1-(5-phospho-D-ribosyl)imidazole + H(+) = 5-amino-1-(5-phospho-D-ribosyl)imidazole-4-carboxylate [RHEA:13193]

Sub-pathway: 5-amino-1-(5-phospho-D-ribosyl)imidazole-4-carboxamide from 5-amino-1-(5-phospho-D-ribosyl)imidazole-4-carboxylate
Step 1 of 2: phosphoribosylaminoimidazolesuccinocarboxamide synthase (EC 6.3.2.6). Genes: purC (SAMN05192564_101376, A0A1H3YMV4)
  5-amino-1-(5-phospho-D-ribosyl)imidazole-4-carboxylate + L-aspartate + ATP = (2S)-2-[5-amino-1-(5-phospho-beta-D-ribosyl)imidazole-4-carboxamido]succinate + ADP + phosphate + 2 H(+) [RHEA:22628]
Step 2 of 2: adenylosuccinate lyase (EC 4.3.2.2). Genes: SAMN05192564_102802 (A0A1H4DEY7)
  (2S)-2-[5-amino-1-(5-phospho-beta-D-ribosyl)imidazole-4-carboxamido]succinate = 5-amino-1-(5-phospho-beta-D-ribosyl)imidazole-4-carboxamide + fumarate [RHEA:23920]
  N(6)-(1,2-dicarboxyethyl)-AMP = fumarate + AMP [RHEA:16853]

Sub-pathway: formate from 10-formyl-5,6,7,8-tetrahydrofolate
Step 1 of 1: formyltetrahydrofolate deformylase (EC 3.5.1.10). Genes: purU (SAMN05192564_101233, A0A1H3YB29), purU (SAMN05192564_1011037, A0A1H4A632), purU (SAMN05192564_107119, A0A1H4H2S9)
  (6R)-10-formyltetrahydrofolate + H2O = (6S)-5,6,7,8-tetrahydrofolate + formate + H(+) [RHEA:19833]
